Pathway: Drug metabolism - cytochrome P450 - Megalobrama amblycephala (Wuchang bream)
KEGG pathway mamb00982
Organism: Megalobrama amblycephala (Wuchang bream) (Eukaryotes > Animals > Fishes > Cypriniformes)
The steps and any description are KEGG's general ones. This genome's genes are matched to them by orthology.
Class: Metabolism > Xenobiotics biodegradation and metabolism

## Reactions
* Morphine (BAN) => Morphine-3-glucuronide. Morphine + UDP-glucuronate <=> Morphine-3-glucuronide + UDP (R08262, EC 2.4.1.17). Catalysed by glucuronosyltransferase: ugt5a1 (125247142), 125247143, ugt5a2 (125247144), 125247146, 125247148, 125247607, ugt5f1 (125253729), 125254295, 125254340, 125254403, 125256688, 125257038, 125257128, 125257129, 125257180, 125257632, 125258891, ugt5g2 (125259908), ugt5d1 (125260486), 125267280, 125267281, 125267282, 125267641, ugt2a5 (125267643), 125270030, 125270713, 125272735, 125272736, 125272737, 125272738, 125272739, 125272740, ugt5g1 (125273362), ugt5e1 (125280654).
* Morphine (BAN) => Morphine-6-glucuronide. Morphine + UDP-glucuronate <=> Morphine-6-glucuronide + UDP (R08263, EC 2.4.1.17). Catalysed by glucuronosyltransferase: ugt5a1, 125247143, ugt5a2, 125247146, 125247148, 125247607, ugt5f1, 125254295, 125254340, 125254403, 125256688, 125257038, 125257128, 125257129, 125257180, 125257632, 125258891, ugt5g2, ugt5d1, 125267280, 125267281, 125267282, 125267641, ugt2a5, 125270030, 125270713, 125272735, 125272736, 125272737, 125272738, 125272739, 125272740, ugt5g1, ugt5e1.
* Codeine (USP) => Codeine-6-glucuronide. UDP-glucuronate + Codeine <=> UDP + Codeine-6-glucuronide (R08261, EC 2.4.1.17). Catalysed by glucuronosyltransferase: ugt5a1, 125247143, ugt5a2, 125247146, 125247148, 125247607, ugt5f1, 125254295, 125254340, 125254403, 125256688, 125257038, 125257128, 125257129, 125257180, 125257632, 125258891, ugt5g2, ugt5d1, 125267280, 125267281, 125267282, 125267641, ugt2a5, 125270030, 125270713, 125272735, 125272736, 125272737, 125272738, 125272739, 125272740, ugt5g1, ugt5e1.
* Tamoxifen (INN) => Tamoxifen N-oxide. Tamoxifen + Oxygen + NADPH + H+ <=> Tamoxifen N-oxide + NADP+ + H2O (R08266, EC 1.14.13.8). Catalysed by dimethylaniline monooxygenase (N-oxide forming) / hypotaurine monooxygenase: 125279078, 125279080, 125279081, si:dkey-239i20.4 (125279082).
* Aldophosphamide => 4-Glutathionyl cyclophosphamide. Aldophosphamide + Glutathione <=> 4-Glutathionyl cyclophosphamide + H2O (R08280, EC 2.5.1.18). Catalysed by glutathione S-transferase: mgst1.1 (125245507), mgst1.2 (125245508), gstt1b (125252252), mgst2 (125258657), 125267296, 125267297, 125276012, 125276013, 125276015, 125276016, mgst3b (125276744), gsto1 (125276914), 125276915, 125276916, 125277527, 125277528, 125277529, 125277530, mgst3a (125278689), 125279835, 125279836, 125279837, gstt1a (125280602); glutathione S-transferase kappa 1: 125242978; glutathione S-transferase P: gstp1.2 (125266893), 125266894.
* Aldophosphamide => Alcophosphamide. Aldophosphamide + NADH + H+ <=> Alcophosphamide + NAD+ (R08281, EC 1.1.1.1). Catalysed by S-(hydroxymethyl)glutathione dehydrogenase / alcohol dehydrogenase: adh5 (125258919), 125259075, 125259077, adh8a (125276547), 125276549.
* Aldophosphamide => Carboxyphosphamide. Aldophosphamide + NAD+ + H2O <=> Carboxyphosphamide + NADH + H+ (R08282, EC 1.2.1.5). Catalysed by aldehyde dehydrogenase (NAD(P)+): aldh3b4 (125267206), aldh3b1 (125270833).
* Aldophosphamide => Carboxyphosphamide. Aldophosphamide + NADP+ + H2O <=> Carboxyphosphamide + NADPH + H+ (R08283, EC 1.2.1.5). Catalysed by aldehyde dehydrogenase (NAD(P)+): aldh3b4, aldh3b1.
* 2-Phenyl-1,3-propanediol monocarbamate => 3-Carbamoyl-2-phenylpropionaldehyde. 2-Phenyl-1,3-propanediol monocarbamate + NAD+ <=> 3-Carbamoyl-2-phenylpropionaldehyde + NADH + H+ (R08306, EC 1.1.1.1). Catalysed by S-(hydroxymethyl)glutathione dehydrogenase / alcohol dehydrogenase: adh5, 125259075, 125259077, adh8a, 125276549.
* 3-Carbamoyl-2-phenylpropionaldehyde => 3-Carbamoyl-2-phenylpropionic acid. 3-Carbamoyl-2-phenylpropionaldehyde + NAD+ + H2O <=> 3-Carbamoyl-2-phenylpropionic acid + NADH + H+ (R08307, EC 1.2.1.5). Catalysed by aldehyde dehydrogenase (NAD(P)+): aldh3b4, aldh3b1.
* 4-Hydroxy-5-phenyltetrahydro-1,3-oxazin-2-one => 5-Phenyl-1,3-oxazinane-2,4-dione. 4-Hydroxy-5-phenyltetrahydro-1,3-oxazin-2-one + NAD+ <=> 5-Phenyl-1,3-oxazinane-2,4-dione + NADH + H+ (R08310, EC 1.1.1.1). Catalysed by S-(hydroxymethyl)glutathione dehydrogenase / alcohol dehydrogenase: adh5, 125259075, 125259077, adh8a, 125276549.
* Didemethylcitalopram => Citalopram aldehyde. Didemethylcitalopram + H2O + Oxygen <=> Citalopram aldehyde + Ammonia + Hydrogen peroxide (R08348, EC 1.4.3.4). Catalysed by monoamine oxidase: si:ch211-127i16.2 (125259020), maoa (125270123).
* Citalopram aldehyde => Citalopram propionic acid. Citalopram aldehyde + H2O + Oxygen <=> Citalopram propionic acid + Hydrogen peroxide (R08349, EC 1.2.3.1). Catalysed by aldehyde oxidase: aox5 (125254213), aox6 (125254220).
* Demethylcitalopram => Citalopram aldehyde. Demethylcitalopram + Oxygen + H2O <=> Citalopram aldehyde + Methylamine + Hydrogen peroxide (R08347, EC 1.4.3.4). Catalysed by monoamine oxidase: si:ch211-127i16.2, maoa.
* Citalopram (USP/INN) => Citalopram aldehyde. Citalopram + Oxygen + H2O <=> Citalopram aldehyde + Dimethylamine + Hydrogen peroxide (R08346, EC 1.4.3.4). Catalysed by monoamine oxidase: si:ch211-127i16.2, maoa.
